Photosystem II in Melioribacter roseus P3M-2

Genome GCF_000279145.1 (Other_Bacteria); 1 of 26 orthologous groups present.

- PsbV, Photosystem II cytochrome c550, PsbV (COG5738): MROS_RS03505 (WP_014855354.1, 137 aa)
Not found in this genome: PsbA (COG5716), PsbB (COG5717), PsbC (COG5718), PsbD (COG5719), PsbE (COG5720), PsbF (COG5721), PsbH (COG5722), PsbI (COG5723), PsbJ (COG5724), PsbK (COG5725), PsbL (COG5726), PsbM (COG5727), PsbN (COG5728), PsbO (COG5729), PsbP (COG5730), PsbT (COG5731), PsbW (COG5732), PsbX (COG5733), PsbY (COG5734), PsbZ (COG5735), Psb27 (COG5736), PsbU (COG5737), PsbQ (COG5739), THF1 (COG5740), Ycf12 (COG5741)
